Organism: Oryza rufipogon
Source: PlantRegMap
Method: promoter scan with the factor's binding motif, no further support

Genes with the motif in their promoter (758):
EPlORUG00000000033, EPlORUG00000000065, EPlORUG00000000075, EPlORUG00000000179, EPlORUG00000000486, EPlORUG00000000601, EPlORUG00000000602, EPlORUG00000000798, EPlORUG00000000815, EPlORUG00000000823, EPlORUG00000000837, EPlORUG00000000902, EPlORUG00000000935, EPlORUG00000001013, EPlORUG00000001094, EPlORUG00000001103, EPlORUG00000001244, EPlORUG00000001276, EPlORUG00000001369, EPlORUG00000001378, EPlORUG00000001395, EPlORUG00000001435, EPlORUG00000001495, EPlORUG00000001566, EPlORUG00000001609,
EPlORUG00000001777, EPlORUG00000001807, EPlORUG00000001886, EPlORUG00000001919, EPlORUG00000002356, EPlORUG00000002390, EPlORUG00000002599, EPlORUG00000002752, EPlORUG00000002782, EPlORUG00000002808, EPlORUG00000002850, EPlORUG00000002861, EPlORUG00000002878, EPlORUG00000002915, EPlORUG00000002953, EPlORUG00000003003, EPlORUG00000003008, EPlORUG00000003027, EPlORUG00000003071, EPlORUG00000003080, EPlORUG00000003108, EPlORUG00000003112, EPlORUG00000003139, EPlORUG00000003155, EPlORUG00000003167,
EPlORUG00000003181, EPlORUG00000003192, EPlORUG00000003205, ORUFI01G00050, ORUFI01G01140, ORUFI01G02650, ORUFI01G02690, ORUFI01G03190, ORUFI01G03680, ORUFI01G04520, ORUFI01G05250, ORUFI01G05670, ORUFI01G06040, ORUFI01G07870, ORUFI01G08720, ORUFI01G09780, ORUFI01G10550, ORUFI01G11910, ORUFI01G12700, ORUFI01G12890, ORUFI01G14080, ORUFI01G14670, ORUFI01G14800, ORUFI01G15250, ORUFI01G15620,
ORUFI01G15700, ORUFI01G16510, ORUFI01G17060, ORUFI01G17410, ORUFI01G17490, ORUFI01G18320, ORUFI01G19190, ORUFI01G19810, ORUFI01G21060, ORUFI01G21440, ORUFI01G21830, ORUFI01G22570, ORUFI01G23300, ORUFI01G23390, ORUFI01G23590, ORUFI01G24160, ORUFI01G24170, ORUFI01G24320, ORUFI01G24550, ORUFI01G25280, ORUFI01G25290, ORUFI01G25810, ORUFI01G26110, ORUFI01G26270, ORUFI01G27200,
ORUFI01G27350, ORUFI01G27410, ORUFI01G28260, ORUFI01G30050, ORUFI01G30330, ORUFI01G32260, ORUFI01G32310, ORUFI01G33420, ORUFI01G34190, ORUFI01G35660, ORUFI01G36850, ORUFI01G37040, ORUFI01G37480, ORUFI01G37810, ORUFI01G37840, ORUFI01G38110, ORUFI01G38280, ORUFI01G38880, ORUFI01G39190, ORUFI01G40200, ORUFI01G40220, ORUFI01G40280, ORUFI01G41120, ORUFI01G41580, ORUFI01G41990,
ORUFI01G42360, ORUFI01G43080, ORUFI01G43140, ORUFI01G45260, ORUFI01G45890, ORUFI01G46090, ORUFI01G47550, ORUFI01G47740, ORUFI01G48040, ORUFI01G48310, ORUFI02G00590, ORUFI02G00670, ORUFI02G00850, ORUFI02G00930, ORUFI02G01690, ORUFI02G02360, ORUFI02G03030, ORUFI02G03110, ORUFI02G04140, ORUFI02G04260, ORUFI02G04390, ORUFI02G04530, ORUFI02G04590, ORUFI02G05150, ORUFI02G06580,
ORUFI02G06590, ORUFI02G07890, ORUFI02G08280, ORUFI02G08370, ORUFI02G08950, ORUFI02G09180, ORUFI02G09190, ORUFI02G09350, ORUFI02G09480, ORUFI02G09700, ORUFI02G10420, ORUFI02G11280, ORUFI02G11810, ORUFI02G11960, ORUFI02G12360, ORUFI02G12810, ORUFI02G13380, ORUFI02G14000, ORUFI02G14030, ORUFI02G15330, ORUFI02G17030, ORUFI02G18470, ORUFI02G19910, ORUFI02G20530, ORUFI02G21800,
ORUFI02G22150, ORUFI02G22640, ORUFI02G23000, ORUFI02G23220, ORUFI02G23330, ORUFI02G23440, ORUFI02G23700, ORUFI02G24190, ORUFI02G24430, ORUFI02G24460, ORUFI02G24960, ORUFI02G26260, ORUFI02G28510, ORUFI02G29150, ORUFI02G29640, ORUFI02G30050, ORUFI02G31060, ORUFI02G33270, ORUFI02G33480, ORUFI02G34100, ORUFI02G34660, ORUFI02G35190, ORUFI02G35890, ORUFI02G36290, ORUFI02G36460,
ORUFI02G37870, ORUFI02G38620, ORUFI02G39730, ORUFI02G39780, ORUFI03G00080, ORUFI03G00490, ORUFI03G01060, ORUFI03G01370, ORUFI03G02040, ORUFI03G02150, ORUFI03G03160, ORUFI03G03700, ORUFI03G05070, ORUFI03G05450, ORUFI03G06220, ORUFI03G06840, ORUFI03G06860, ORUFI03G07010, ORUFI03G07200, ORUFI03G07490, ORUFI03G07600, ORUFI03G07710, ORUFI03G08470, ORUFI03G08760, ORUFI03G08770,
ORUFI03G15480, ORUFI03G15990, ORUFI03G16250, ORUFI03G16320, ORUFI03G16440, ORUFI03G17290, ORUFI03G18010, ORUFI03G18570, ORUFI03G18850, ORUFI03G20320, ORUFI03G20330, ORUFI03G20430, ORUFI03G20730, ORUFI03G20830, ORUFI03G21600, ORUFI03G22080, ORUFI03G23140, ORUFI03G25040, ORUFI03G25760, ORUFI03G26300, ORUFI03G27010, ORUFI03G27290, ORUFI03G27500, ORUFI03G27650, ORUFI03G27920,
ORUFI03G28410, ORUFI03G28450, ORUFI03G28560, ORUFI03G30230, ORUFI03G30240, ORUFI03G30960, ORUFI03G31300, ORUFI03G31330, ORUFI03G31410, ORUFI03G32050, ORUFI03G32780, ORUFI03G33310, ORUFI03G33400, ORUFI03G33940, ORUFI03G34340, ORUFI03G34500, ORUFI03G35590, ORUFI03G35600, ORUFI03G36150, ORUFI03G36160, ORUFI03G38440, ORUFI03G38610, ORUFI03G38920, ORUFI03G39070, ORUFI03G39570,
ORUFI03G39650, ORUFI03G40260, ORUFI03G40640, ORUFI03G42250, ORUFI03G42470, ORUFI03G42740, ORUFI03G43070, ORUFI03G43320, ORUFI03G43440, ORUFI04G00270, ORUFI04G00370, ORUFI04G01160, ORUFI04G02520, ORUFI04G02970, ORUFI04G03180, ORUFI04G03250, ORUFI04G03400, ORUFI04G03410, ORUFI04G03690, ORUFI04G03900, ORUFI04G05310, ORUFI04G06200, ORUFI04G07430, ORUFI04G07450, ORUFI04G08550,
ORUFI04G10180, ORUFI04G10250, ORUFI04G10520, ORUFI04G11040, ORUFI04G11210, ORUFI04G12010, ORUFI04G12190, ORUFI04G12350, ORUFI04G13790, ORUFI04G14230, ORUFI04G14740, ORUFI04G14950, ORUFI04G16370, ORUFI04G17620, ORUFI04G18370, ORUFI04G18580, ORUFI04G18870, ORUFI04G19000, ORUFI04G19010, ORUFI04G19370, ORUFI04G19870, ORUFI04G20650, ORUFI04G20660, ORUFI04G20670, ORUFI04G21040,
ORUFI04G21440, ORUFI04G22620, ORUFI04G23490, ORUFI04G23670, ORUFI04G23730, ORUFI04G25090, ORUFI04G25240, ORUFI04G26270, ORUFI04G27010, ORUFI04G27060, ORUFI04G27070, ORUFI04G29370, ORUFI04G29550, ORUFI04G29900, ORUFI04G31270, ORUFI05G00090, ORUFI05G00650, ORUFI05G00660, ORUFI05G00740, ORUFI05G00760, ORUFI05G00850, ORUFI05G01650, ORUFI05G02620, ORUFI05G02750, ORUFI05G02890,
ORUFI05G03330, ORUFI05G04260, ORUFI05G04550, ORUFI05G04690, ORUFI05G05450, ORUFI05G05470, ORUFI05G06640, ORUFI05G07240, ORUFI05G07760, ORUFI05G08080, ORUFI05G09060, ORUFI05G09740, ORUFI05G10250, ORUFI05G10320, ORUFI05G10540, ORUFI05G11620, ORUFI05G12390, ORUFI05G13420, ORUFI05G14180, ORUFI05G14450, ORUFI05G14580, ORUFI05G15240, ORUFI05G15450, ORUFI05G15510, ORUFI05G15570,
ORUFI05G15650, ORUFI05G15740, ORUFI05G15790, ORUFI05G15850, ORUFI05G15890, ORUFI05G16190, ORUFI05G17180, ORUFI05G17410, ORUFI05G17930, ORUFI05G18510, ORUFI05G19170, ORUFI05G20470, ORUFI05G20510, ORUFI05G20860, ORUFI05G21250, ORUFI05G22140, ORUFI05G23560, ORUFI05G24050, ORUFI05G24630, ORUFI05G25260, ORUFI05G25540, ORUFI05G26980, ORUFI05G28480, ORUFI05G29280, ORUFI05G29300,
ORUFI05G29470, ORUFI05G29590, ORUFI05G29900, ORUFI06G00800, ORUFI06G01860, ORUFI06G01870, ORUFI06G02020, ORUFI06G02300, ORUFI06G02390, ORUFI06G03170, ORUFI06G03460, ORUFI06G03640, ORUFI06G04050, ORUFI06G04080, ORUFI06G04270, ORUFI06G04690, ORUFI06G04810, ORUFI06G05130, ORUFI06G05200, ORUFI06G05210, ORUFI06G07390, ORUFI06G08650, ORUFI06G11680, ORUFI06G11960, ORUFI06G11990,
ORUFI06G12190, ORUFI06G12360, ORUFI06G12620, ORUFI06G12970, ORUFI06G13220, ORUFI06G13500, ORUFI06G14020, ORUFI06G14380, ORUFI06G14510, ORUFI06G14930, ORUFI06G15070, ORUFI06G17240, ORUFI06G18130, ORUFI06G18350, ORUFI06G18680, ORUFI06G20790, ORUFI06G21580, ORUFI06G22670, ORUFI06G23530, ORUFI06G24810, ORUFI06G24840, ORUFI06G24890, ORUFI06G24930, ORUFI06G25550, ORUFI06G25680,
ORUFI06G25860, ORUFI06G27430, ORUFI06G27440, ORUFI06G27580, ORUFI06G29140, ORUFI06G30120, ORUFI07G01190, ORUFI07G02010, ORUFI07G02790, ORUFI07G02990, ORUFI07G03490, ORUFI07G03650, ORUFI07G03920, ORUFI07G04310, ORUFI07G04480, ORUFI07G04750, ORUFI07G04810, ORUFI07G04950, ORUFI07G05080, ORUFI07G05610, ORUFI07G07150, ORUFI07G07220, ORUFI07G08320, ORUFI07G10100, ORUFI07G11060,
ORUFI07G13050, ORUFI07G13400, ORUFI07G13500, ORUFI07G13530, ORUFI07G14120, ORUFI07G14130, ORUFI07G14240, ORUFI07G14530, ORUFI07G15050, ORUFI07G15210, ORUFI07G16680, ORUFI07G17900, ORUFI07G18280, ORUFI07G18450, ORUFI07G18910, ORUFI07G19260, ORUFI07G19900, ORUFI07G20300, ORUFI07G20560, ORUFI07G21630, ORUFI07G22130, ORUFI07G22620, ORUFI07G23590, ORUFI07G23810, ORUFI07G24470,
ORUFI07G24490, ORUFI07G24620, ORUFI07G24800, ORUFI07G25130, ORUFI07G25300, ORUFI07G25690, ORUFI07G27420, ORUFI07G27720, ORUFI07G28170, ORUFI08G00060, ORUFI08G00090, ORUFI08G01580, ORUFI08G01660, ORUFI08G02330, ORUFI08G02530, ORUFI08G02590, ORUFI08G02870, ORUFI08G03350, ORUFI08G03740, ORUFI08G03840, ORUFI08G03860, ORUFI08G03960, ORUFI08G04040, ORUFI08G04160, ORUFI08G04560,
ORUFI08G04830, ORUFI08G04880, ORUFI08G05460, ORUFI08G05620, ORUFI08G05990, ORUFI08G06490, ORUFI08G06660, ORUFI08G06700, ORUFI08G06970, ORUFI08G06990, ORUFI08G07530, ORUFI08G09470, ORUFI08G09650, ORUFI08G09960, ORUFI08G10230, ORUFI08G10910, ORUFI08G11070, ORUFI08G11120, ORUFI08G11870, ORUFI08G11940, ORUFI08G12380, ORUFI08G13950, ORUFI08G14200, ORUFI08G14590, ORUFI08G15270,
ORUFI08G15900, ORUFI08G16140, ORUFI08G16610, ORUFI08G17040, ORUFI08G17360, ORUFI08G18200, ORUFI08G19540, ORUFI08G20760, ORUFI08G21750, ORUFI08G23540, ORUFI08G24240, ORUFI08G24470, ORUFI08G25200, ORUFI08G25320, ORUFI08G25600, ORUFI08G25900, ORUFI09G00060, ORUFI09G04650, ORUFI09G05150, ORUFI09G05550, ORUFI09G05820, ORUFI09G05970, ORUFI09G06060, ORUFI09G06170, ORUFI09G06860,
ORUFI09G07930, ORUFI09G09120, ORUFI09G10270, ORUFI09G10390, ORUFI09G11120, ORUFI09G11560, ORUFI09G11570, ORUFI09G11600, ORUFI09G11800, ORUFI09G12030, ORUFI09G12520, ORUFI09G15300, ORUFI09G15780, ORUFI09G16050, ORUFI09G17400, ORUFI09G17470, ORUFI09G17630, ORUFI09G17680, ORUFI09G18910, ORUFI09G19500, ORUFI09G20280, ORUFI09G20290, ORUFI09G21090, ORUFI09G21800, ORUFI10G00050,
ORUFI10G00200, ORUFI10G00260, ORUFI10G00580, ORUFI10G01100, ORUFI10G01620, ORUFI10G02040, ORUFI10G03230, ORUFI10G03280, ORUFI10G04320, ORUFI10G05780, ORUFI10G06430, ORUFI10G06500, ORUFI10G08740, ORUFI10G08980, ORUFI10G09110, ORUFI10G09130, ORUFI10G09890, ORUFI10G10110, ORUFI10G10320, ORUFI10G11610, ORUFI10G12340, ORUFI10G12350, ORUFI10G12710, ORUFI10G13310, ORUFI10G13570,
ORUFI10G13880, ORUFI10G14290, ORUFI10G15130, ORUFI10G16280, ORUFI10G17510, ORUFI10G18030, ORUFI10G18330, ORUFI10G18520, ORUFI10G19140, ORUFI10G19160, ORUFI10G19260, ORUFI10G19750, ORUFI10G19760, ORUFI10G20070, ORUFI10G20390, ORUFI10G20750, ORUFI10G20780, ORUFI10G21040, ORUFI11G01450, ORUFI11G01460, ORUFI11G01480, ORUFI11G01680, ORUFI11G01930, ORUFI11G02570, ORUFI11G02660,
ORUFI11G03080, ORUFI11G03410, ORUFI11G03530, ORUFI11G03630, ORUFI11G04010, ORUFI11G04330, ORUFI11G04380, ORUFI11G04400, ORUFI11G04740, ORUFI11G05240, ORUFI11G06630, ORUFI11G06650, ORUFI11G06740, ORUFI11G06900, ORUFI11G07370, ORUFI11G07910, ORUFI11G07930, ORUFI11G08340, ORUFI11G08690, ORUFI11G09200, ORUFI11G09490, ORUFI11G09530, ORUFI11G09620, ORUFI11G09740, ORUFI11G10090,
ORUFI11G11190, ORUFI11G11400, ORUFI11G11970, ORUFI11G14330, ORUFI11G14490, ORUFI11G14670, ORUFI11G14690, ORUFI11G15590, ORUFI11G16130, ORUFI11G16200, ORUFI11G17560, ORUFI11G17840, ORUFI11G18620, ORUFI11G19050, ORUFI11G19200, ORUFI11G19900, ORUFI11G20670, ORUFI11G20730, ORUFI11G20980, ORUFI11G22080, ORUFI11G23330, ORUFI11G23340, ORUFI11G23430, ORUFI11G23530, ORUFI11G23590,
ORUFI11G23830, ORUFI11G24140, ORUFI11G25490, ORUFI12G00050, ORUFI12G00100, ORUFI12G00780, ORUFI12G01090, ORUFI12G01510, ORUFI12G01570, ORUFI12G02130, ORUFI12G02620, ORUFI12G02900, ORUFI12G02950, ORUFI12G03950, ORUFI12G04000, ORUFI12G04150, ORUFI12G04910, ORUFI12G05310, ORUFI12G05320, ORUFI12G05340, ORUFI12G06040, ORUFI12G06140, ORUFI12G06150, ORUFI12G06160, ORUFI12G06640,
ORUFI12G06780, ORUFI12G06920, ORUFI12G07960, ORUFI12G08160, ORUFI12G09240, ORUFI12G11050, ORUFI12G13200, ORUFI12G13440, ORUFI12G13750, ORUFI12G13770, ORUFI12G14030, ORUFI12G14410, ORUFI12G14460, ORUFI12G15970, ORUFI12G16020, ORUFI12G17280, ORUFI12G17410, ORUFI12G17570, ORUFI12G17660, ORUFI12G17980, ORUFI12G18220, ORUFI12G18900, ORUFI12G18990, ORUFI12G19000, ORUFI12G19600,
ORUFI12G20240, ORUFI12G21030, ORUFI12G21350, ORUFI12G21760, ORUFI12G21830, ORUFI12G22320, ORUFI12G22480, ORUFI12G22530

Regulon: ORUFI02G11490 targets
